Organism: Larkinella punicea. Proteins placed by automatic annotation (unreviewed entries).

Sub-pathway: L-homocysteine from S-adenosyl-L-homocysteine
Step 1 of 1: adenosylhomocysteinase (EC 3.13.2.1). Genes: ahcY (DUE52_24705, A0A368JGH1)
  S-adenosyl-L-homocysteine + H2O = L-homocysteine + adenosine [RHEA:21708]

Pathway: L-homocysteine biosynthesis (amino-acid biosynthesis) in Larkinella punicea.
